NADPH repair (eukaryotes)

Organism: Citrus sinensis
Source: SweetorangeCyc enzyme list, placed on PMN pathways by enzyme name (computationally predicted pathway/genome database)

Steps:
1. NADPH + H2O => (S)-NADPHX (RXN-20457; spontaneous)
   follows step 2
2. ATP + (S)-NADPHX => NADPH + ADP + phosphate + H+ (EC 4.2.1.93; RXN-13139)
   enzyme: ATP-dependent NADPH-hydrate dehydratase, encoded by ORANGE1.1G016016M.G
   follows step 4
3. NADPH + H2O => (R)-NADPHX (RXN-20456; spontaneous)
4. (R)-NADPHX => (S)-NADPHX (EC 5.1.99.6; RXN-13142)
   enzyme: NADPHX epimerase, encoded by ORANGE1.1G036952M.G

Genes (2): ORANGE1.1G016016M.G, ORANGE1.1G036952M.G

Identifier: PWY-8137
Pathway class: Generation of Precursor Metabolites and Energy
Expected taxonomic range: Eukaryota
References: PMID 21994945

Summary (from the reference record of this pathway):
NADPHX is a hydrated form of NADPH, where the hydroxyl group is attached at position 6 of the nicotinamide moiety. NAD(P)H spontaneously hydrates to both the (6S)- and (6R)- isomers. NADHX and NADPHX are inhibitors of several dehydrogenases [PMID 9851831] and it is thus important to eliminate them. This is achieved in eukaryotes by the combined action of two enzymes: EC 4.2.1.93, converts (S)-NADPHX back to NADPH at the expense of ATP. Since both (S)-NADPHX and (R)-NADPHX are formed, but the dehydratase can only dehydrate the S-form, a second enzyme, EC 5.1.99.6, epimerizes the R form to a 60:40 ratio of S/R forms [PMID 21994945]. In prokaryotes the two activities are catalyzed by a single bifunctional enzyme. The dehydratase activity of the prokaryotic enzyme is ADP-dependent, unlike the ATP-dependent eukaryotic enzyme [PMID 21994945] (see NADPH repair (prokaryotes)).
